A KEGG organism pathway
Organism: Alicyclobacillus dauci (Prokaryotes > Bacteria > Bacilli > Alicyclobacillus)
Projected from a reference pathway through KEGG orthologs, so not all of it need apply to this organism.

## Reaction sequence 1 (genes listed for only part of it)
1) D-Glucose 1-phosphate => dTDP-glucose. Reaction R02328. No gene is listed for this step.
2) dTDP-glucose => dTDP-4-oxo-6-deoxy-D-glucose. dTDP-glucose <=> dTDP-4-oxo-6-deoxy-D-glucose + H2O (R06513, EC 4.2.1.46). Catalysed by dTDP-glucose 4,6-dehydratase: rfbB (NZD86_10680).
3) dTDP-4-oxo-6-deoxy-D-glucose <=> dTDP-4-dehydro-beta-L-rhamnose (R06514, EC 5.1.3.13). Catalysed by dTDP-4-dehydrorhamnose 3,5-epimerase: rfbC (NZD86_04065).
4) dTDP-4-dehydro-beta-L-rhamnose => dTDP-6-deoxy-beta-L-talose. Reaction R10190 or R02776. No gene is listed for this step.

The pathway described above: Polyketide sugar unit biosynthesis - Alicyclobacillus dauci
KEGG pathway adau00523
Class: Metabolism > Metabolism of terpenoids and polyketides
